EMBL GEMs Paenibacillus catalpae CGMCC 1 10784: Amino Acid Metabolism
Organism: Paenibacillus catalpae CGMCC 1 10784
10 reactions and 7 genes.
The model file names no subsystems; reactions are grouped by the subsystem or pathway that their identifiers have in BiGG, VMH, KEGG or MetaCyc, so a group may be only a fragment of its pathway.

1. L-alanine dehydrogenase, EC 1.4.1.1
   L-Alanine + H2O + NAD+ => H+ + NADH + Ammonium + Pyruvate  (cytosol)
   Genes: WP_091188943.1

2. Citramalate synthase
   Acetyl-CoA + H2O + Pyruvate => CoA + H+ + Citramalate  (cytosol)
   Genes: WP_091188775.1

3. Citramalate dehydratase
   Citramalate <=> H2O + Citraconate  (cytosol)

4. 3-methylmalate hydratase, EC 4.2.1.35
   H2O + Citraconate <=> D-erythro-3-Methylmalate  (cytosol)

5. 3-methylmalate dehydrogenase, EC 1.1.1
   NAD+ + D-erythro-3-Methylmalate => H+ + NADH + 2-methyl-3-oxosuccinate  (cytosol)
   Genes: WP_091186699.1

6. 2-methyl-3-oxosuccinate decarboxylation, EC 4.1.1.3
   H+ + 2-methyl-3-oxosuccinate => 2-Oxobutanoate + CO2  (cytosol)
   Genes: none (spontaneous)

7. LL-diaminopimelate aminotransferase, EC 2.6.1.83
   LL-2,6-Diaminoheptanedioate + 2-Oxoglutarate => L-Glutamate + H+ + H2O + 2,3,4,5-Tetrahydrodipicolinate  (cytosol)
   Genes: WP_091180799.1

8. Ornithine transacetylase, EC 2.3.1.35
   N2-Acetyl-L-ornithine + L-Glutamate <=> N-Acetyl-L-glutamate + Ornithine  (cytosol)
   Genes: WP_091180986.1 or WP_091190026.1

9. Phenylacetate-CoA ligase (indoleacetate)
   ATP + CoA + Indole 3 acetate => AMP + Diphosphate + S-2-(indol-3-yl)acetyl-CoA  (cytosol)
   Genes: WP_091190251.1

10. Pyridoxal-5-phosphate synthase
   Glyceraldehyde 3-phosphate + L-Glutamine + Alpha-D-Ribose 5-phosphate => L-Glutamate + H+ + 3 H2O + Phosphate + Pyridoxal 5'-phosphate  (cytosol)

Genes: WP_091186699.1, WP_091188943.1, WP_091188775.1, WP_091180799.1, WP_091180986.1, WP_091190026.1, WP_091190251.1